Organism: Zea mays
Source: MapMan bin assignment (MapMan store resource 537)

Genes assigned to this bin (3):
- LOC103643216 (Stigma-specific STIG1-like protein 4)
- LOC103635026 (Stigma-specific STIG1-like protein 4)
- LOC109944910 (stigma-specific STIG1-like protein 4)

MapMan bin: Phytohormone action > signalling peptides > CRP (cysteine-rich-peptide) category > STIG1-peptide activity > STIG1/GRI-precursor polypeptide
Identifier: 11.10.2.2.1
Parent bin: Phytohormone action > signalling peptides > CRP (cysteine-rich-peptide) category > STIG1-peptide activity
